A KEGG organism pathway
Organism: Vicugna pacos (alpaca) (Eukaryotes > Animals > Mammals > Artiodactyla)
Genes are placed on KEGG's reference pathway by orthology. The organism may not use every step.

Reactions
  Naphthalene => (1S,2R)-Naphthalene 1,2-oxide + (1R,2S)-Naphthalene 1,2-oxide. Naphthalene + NADPH + Oxygen + H+ <=> (1R,2S)-Naphthalene 1,2-oxide + NADP+ + H2O (R07000, EC 1.14.14.1, 1.14.14.-). Catalysed by cytochrome P450 family 1 subfamily A1: CYP1A1 (102530468); cytochrome P450 family 1 subfamily A2: CYP1A2 (102530734); cytochrome P450 family 2 subfamily E1: CYP2E1 (102526191); cytochrome P450 family 2 subfamily F: 102541268; cytochrome P450 family 2 subfamily S1: CYP2S1 (102541165).
  (1R,2S)-Naphthalene 1,2-oxide => (1R)-Hydroxy-(2R)-glutathionyl-1,2-dihydronaphthalene. (1R,2S)-Naphthalene 1,2-oxide + Glutathione <=> (1R)-Hydroxy-(2R)-glutathionyl-1,2-dihydronaphthalene (R07002, EC 2.5.1.18). Catalysed by glutathione S-transferase: 102525826, 102526214, 102526650, 102527093, 102527515, GSTA4 (102527773), 102527951, 102528032, 102531210, 102532740, GSTO1 (102533152), 102533256, MGST2 (102538301), MGST3 (102541395), MGST1 (102541787), 107034286, 116277920; prostaglandin-H2 D-isomerase / glutathione transferase: HPGDS (102533844); glutathione S-transferase kappa 1: GSTK1 (102533278); glutathione S-transferase P: GSTP1 (102537998), 102538267, 102541613.
  (1R,2S)-Naphthalene 1,2-oxide => 1,2-Dihydronaphthalene-1,2-diol. (1R,2S)-Naphthalene 1,2-oxide + H2O <=> 1,2-Dihydronaphthalene-1,2-diol (R07013, EC 3.3.2.9). Catalysed by microsomal epoxide hydrolase: EPHX1 (102527697).
  1,2-Dihydronaphthalene-1,2-diol => Naphthalene-1,2-diol. 1,2-Dihydronaphthalene-1,2-diol + NADP+ <=> Naphthalene-1,2-diol + NADPH + H+ (R07015, EC 1.3.1.20). Catalysed by dihydrodiol dehydrogenase / D-xylose 1-dehydrogenase (NADP): DHDH (102544148).
  (1S,2R)-Naphthalene 1,2-oxide => (1R)-Glutathionyl-(2R)-hydroxy-1,2-dihydronaphthalene. (1S,2R)-Naphthalene 1,2-oxide + Glutathione <=> (1R)-Glutathionyl-(2R)-hydroxy-1,2-dihydronaphthalene (R07003, EC 2.5.1.18). Catalysed by glutathione S-transferase: 102525826, 102526214, 102526650, 102527093, 102527515, GSTA4, 102527951, 102528032, 102531210, 102532740, GSTO1, 102533256, MGST2, MGST3, MGST1, 107034286, 116277920; prostaglandin-H2 D-isomerase / glutathione transferase: HPGDS; glutathione S-transferase kappa 1: GSTK1; glutathione S-transferase P: GSTP1, 102538267, 102541613.
  (1S,2R)-Naphthalene 1,2-oxide => (1S)-Hydroxy-(2S)-glutathionyl-1,2-dihydronaphthalene. (1S,2R)-Naphthalene 1,2-oxide + Glutathione <=> (1S)-Hydroxy-(2S)-glutathionyl-1,2-dihydronaphthalene (R07004, EC 2.5.1.18). Catalysed by glutathione S-transferase: 102525826, 102526214, 102526650, 102527093, 102527515, GSTA4, 102527951, 102528032, 102531210, 102532740, GSTO1, 102533256, MGST2, MGST3, MGST1, 107034286, 116277920; prostaglandin-H2 D-isomerase / glutathione transferase: HPGDS; glutathione S-transferase kappa 1: GSTK1; glutathione S-transferase P: GSTP1, 102538267, 102541613.
  (1S,2R)-Naphthalene 1,2-oxide => 1,2-Dihydronaphthalene-1,2-diol. (1S,2R)-Naphthalene 1,2-oxide + H2O <=> 1,2-Dihydronaphthalene-1,2-diol (R07014, EC 3.3.2.9). Catalysed by microsomal epoxide hydrolase: EPHX1.
  Naphthalene => (1S,2R)-Naphthalene 1,2-oxide + (1R,2S)-Naphthalene 1,2-oxide. Naphthalene + NADPH + Oxygen + H+ <=> (1S,2R)-Naphthalene 1,2-oxide + NADP+ + H2O (R07001, EC 1.14.14.1, 1.14.14.-). Catalysed by cytochrome P450 family 1 subfamily A1: CYP1A1; cytochrome P450 family 1 subfamily A2: CYP1A2; cytochrome P450 family 2 subfamily E1: CYP2E1; cytochrome P450 family 2 subfamily F: 102541268; cytochrome P450 family 2 subfamily S1: CYP2S1.
  1-Nitronaphthalene => 1-Nitronaphthalene-5,6-oxide + 1-Nitronaphthalene-7,8-oxide. 1-Nitronaphthalene + NADPH + Oxygen + H+ <=> 1-Nitronaphthalene-7,8-oxide + NADP+ + H2O (R07021, EC 1.14.14.1, 1.14.14.-). Catalysed by cytochrome P450 family 1 subfamily A1: CYP1A1; cytochrome P450 family 1 subfamily A2: CYP1A2; cytochrome P450 family 2 subfamily E1: CYP2E1.
  1-Nitronaphthalene-7,8-oxide => 1-Nitro-7-hydroxy-8-glutathionyl-7,8-dihydronaphthalene. 1-Nitronaphthalene-7,8-oxide + Glutathione <=> 1-Nitro-7-hydroxy-8-glutathionyl-7,8-dihydronaphthalene (R07023, EC 2.5.1.18). Catalysed by glutathione S-transferase: 102525826, 102526214, 102526650, 102527093, 102527515, GSTA4, 102527951, 102528032, 102531210, 102532740, GSTO1, 102533256, MGST2, MGST3, MGST1, 107034286, 116277920; prostaglandin-H2 D-isomerase / glutathione transferase: HPGDS; glutathione S-transferase kappa 1: GSTK1; glutathione S-transferase P: GSTP1, 102538267, 102541613.
  1-Nitronaphthalene-7,8-oxide => 1-Nitro-7-glutathionyl-8-hydroxy-7,8-dihydronaphthalene. 1-Nitronaphthalene-7,8-oxide + Glutathione <=> 1-Nitro-7-glutathionyl-8-hydroxy-7,8-dihydronaphthalene (R07024, EC 2.5.1.18). Catalysed by glutathione S-transferase: 102525826, 102526214, 102526650, 102527093, 102527515, GSTA4, 102527951, 102528032, 102531210, 102532740, GSTO1, 102533256, MGST2, MGST3, MGST1, 107034286, 116277920; prostaglandin-H2 D-isomerase / glutathione transferase: HPGDS; glutathione S-transferase kappa 1: GSTK1; glutathione S-transferase P: GSTP1, 102538267, 102541613.
  1-Nitronaphthalene-5,6-oxide => 1-Nitro-5-hydroxy-6-glutathionyl-5,6-dihydronaphthalene. 1-Nitronaphthalene-5,6-oxide + Glutathione <=> 1-Nitro-5-hydroxy-6-glutathionyl-5,6-dihydronaphthalene (R07025, EC 2.5.1.18). Catalysed by glutathione S-transferase: 102525826, 102526214, 102526650, 102527093, 102527515, GSTA4, 102527951, 102528032, 102531210, 102532740, GSTO1, 102533256, MGST2, MGST3, MGST1, 107034286, 116277920; prostaglandin-H2 D-isomerase / glutathione transferase: HPGDS; glutathione S-transferase kappa 1: GSTK1; glutathione S-transferase P: GSTP1, 102538267, 102541613.
  1-Nitronaphthalene-5,6-oxide => 1-Nitro-5-glutathionyl-6-hydroxy-5,6-dihydronaphthalene. 1-Nitronaphthalene-5,6-oxide + Glutathione <=> 1-Nitro-5-glutathionyl-6-hydroxy-5,6-dihydronaphthalene (R07026, EC 2.5.1.18). Catalysed by glutathione S-transferase: 102525826, 102526214, 102526650, 102527093, 102527515, GSTA4, 102527951, 102528032, 102531210, 102532740, GSTO1, 102533256, MGST2, MGST3, MGST1, 107034286, 116277920; prostaglandin-H2 D-isomerase / glutathione transferase: HPGDS; glutathione S-transferase kappa 1: GSTK1; glutathione S-transferase P: GSTP1, 102538267, 102541613.
  1-Nitronaphthalene-5,6-oxide => 1-Nitro-5,6-dihydroxy-dihydronaphthalene. 1-Nitronaphthalene-5,6-oxide + H2O <=> 1-Nitro-5,6-dihydroxy-dihydronaphthalene (R07027, EC 3.3.2.9). Catalysed by microsomal epoxide hydrolase: EPHX1.
  1-Nitronaphthalene => 1-Nitronaphthalene-5,6-oxide + 1-Nitronaphthalene-7,8-oxide. 1-Nitronaphthalene + NADPH + Oxygen + H+ <=> 1-Nitronaphthalene-5,6-oxide + NADP+ + H2O (R07022, EC 1.14.14.1, 1.14.14.-). Catalysed by cytochrome P450 family 1 subfamily A1: CYP1A1; cytochrome P450 family 1 subfamily A2: CYP1A2; cytochrome P450 family 2 subfamily E1: CYP2E1.
  Bromobenzene => Bromobenzene-3,4-oxide. Bromobenzene + NADPH + Oxygen + H+ <=> Bromobenzene-3,4-oxide + NADP+ + H2O (R07066, EC 1.14.14.-). Catalysed by cytochrome P450 family 2 subfamily E1: CYP2E1.
  Bromobenzene-3,4-oxide => 3,4-Dihydro-3-hydroxy-4-S-glutathionyl bromobenzene. Bromobenzene-3,4-oxide + Glutathione <=> 3,4-Dihydro-3-hydroxy-4-S-glutathionyl bromobenzene (R07069, EC 2.5.1.18). Catalysed by glutathione S-transferase: 102525826, 102526214, 102526650, 102527093, 102527515, GSTA4, 102527951, 102528032, 102531210, 102532740, GSTO1, 102533256, MGST2, MGST3, MGST1, 107034286, 116277920; prostaglandin-H2 D-isomerase / glutathione transferase: HPGDS; glutathione S-transferase kappa 1: GSTK1; glutathione S-transferase P: GSTP1, 102538267, 102541613.
  Bromobenzene-3,4-oxide => Bromobenzene-3,4-dihydrodiol. Bromobenzene-3,4-oxide + H2O <=> Bromobenzene-3,4-dihydrodiol (R07071, EC 3.3.2.9). Catalysed by microsomal epoxide hydrolase: EPHX1.
  4-Bromophenol => 4-Bromophenol-2,3-epoxide. 4-Bromophenol + NADPH + Oxygen + H+ <=> 4-Bromophenol-2,3-epoxide + NADP+ + H2O (R07075, EC 1.14.14.-). Catalysed by cytochrome P450 family 2 subfamily E1: CYP2E1.
  Bromobenzene => Bromobenzene-2,3-oxide. Bromobenzene + NADPH + Oxygen + H+ <=> Bromobenzene-2,3-oxide + NADP+ + H2O (R07068, EC 1.14.14.-). Catalysed by cytochrome P450 family 2 subfamily E1: CYP2E1.
  Bromobenzene-2,3-oxide => 2,3-Dihydro-2-S-glutathionyl-3-hydroxy bromobenzene. Bromobenzene-2,3-oxide + Glutathione <=> 2,3-Dihydro-2-S-glutathionyl-3-hydroxy bromobenzene (R07070, EC 2.5.1.18). Catalysed by glutathione S-transferase: 102525826, 102526214, 102526650, 102527093, 102527515, GSTA4, 102527951, 102528032, 102531210, 102532740, GSTO1, 102533256, MGST2, MGST3, MGST1, 107034286, 116277920; prostaglandin-H2 D-isomerase / glutathione transferase: HPGDS; glutathione S-transferase kappa 1: GSTK1; glutathione S-transferase P: GSTP1, 102538267, 102541613.
  Bromobenzene-2,3-oxide => Bromobenzene-2,3-dihydrodiol. Bromobenzene-2,3-oxide + H2O <=> Bromobenzene-2,3-dihydrodiol (R07072, EC 3.3.2.9). Catalysed by microsomal epoxide hydrolase: EPHX1.
  Benzo[a]pyrene => Benzo[a]pyrene-4,5-oxide + Benzo[a]pyrene-9,10-oxide + Benzo[a]pyrene-7,8-oxide. Benzo[a]pyrene + NADPH + Oxygen + H+ <=> Benzo[a]pyrene-9,10-oxide + NADP+ + H2O (R07079, EC 1.14.14.1). Catalysed by cytochrome P450 family 1 subfamily A1: CYP1A1; cytochrome P450 family 1 subfamily B1: CYP1B1 (102527799).
  Benzo[a]pyrene-7,8-oxide => Benzo[a]pyrene-7,8-dihydrodiol. Benzo[a]pyrene-7,8-oxide + H2O <=> Benzo[a]pyrene-7,8-dihydrodiol (R07082, EC 3.3.2.9). Catalysed by microsomal epoxide hydrolase: EPHX1.
  Benzo[a]pyrene-7,8-dihydrodiol => 7,8-Dihydro-7-hydroxy-8-S-glutathionyl-benzo[a]pyrene. Benzo[a]pyrene-7,8-dihydrodiol + Glutathione <=> 7,8-Dihydro-7-hydroxy-8-S-glutathionyl-benzo[a]pyrene + H2O (R07084, EC 2.5.1.18). Catalysed by glutathione S-transferase: 102525826, 102526214, 102526650, 102527093, 102527515, GSTA4, 102527951, 102528032, 102531210, 102532740, GSTO1, 102533256, MGST2, MGST3, MGST1, 107034286, 116277920; prostaglandin-H2 D-isomerase / glutathione transferase: HPGDS; glutathione S-transferase kappa 1: GSTK1; glutathione S-transferase P: GSTP1, 102538267, 102541613.
  Benzo[a]pyrene-7,8-dihydrodiol => Benzo[a]pyrene-7,8-dihydrodiol-9,10-oxide. Benzo[a]pyrene-7,8-dihydrodiol + NADPH + Oxygen + H+ <=> Benzo[a]pyrene-7,8-dihydrodiol-9,10-oxide + NADP+ + H2O (R07085, EC 1.14.14.1). Catalysed by cytochrome P450 family 1 subfamily A1: CYP1A1; cytochrome P450 family 1 subfamily B1: CYP1B1.
  9-Hydroxybenzo[a]pyrene => 9-Hydroxybenzo[a]pyrene-4,5-oxide. 9-Hydroxybenzo[a]pyrene + NADPH + Oxygen + H+ <=> 9-Hydroxybenzo[a]pyrene-4,5-oxide + NADP+ + H2O (R07087, EC 1.14.14.1). Catalysed by cytochrome P450 family 1 subfamily A1: CYP1A1; cytochrome P450 family 1 subfamily B1: CYP1B1.
  Benzo[a]pyrene-4,5-oxide => 4,5-Dihydro-4-hydroxy-5-S-glutathionyl-benzo[a]pyrene. Benzo[a]pyrene-4,5-oxide + Glutathione <=> 4,5-Dihydro-4-hydroxy-5-S-glutathionyl-benzo[a]pyrene (R07083, EC 2.5.1.18). Catalysed by glutathione S-transferase: 102525826, 102526214, 102526650, 102527093, 102527515, GSTA4, 102527951, 102528032, 102531210, 102532740, GSTO1, 102533256, MGST2, MGST3, MGST1, 107034286, 116277920; prostaglandin-H2 D-isomerase / glutathione transferase: HPGDS; glutathione S-transferase kappa 1: GSTK1; glutathione S-transferase P: GSTP1, 102538267, 102541613.
  Benzo[a]pyrene => Benzo[a]pyrene-4,5-oxide + Benzo[a]pyrene-9,10-oxide + Benzo[a]pyrene-7,8-oxide. Benzo[a]pyrene + NADPH + Oxygen + H+ <=> Benzo[a]pyrene-7,8-oxide + NADP+ + H2O (R07080, EC 1.14.14.1). Catalysed by cytochrome P450 family 1 subfamily A1: CYP1A1; cytochrome P450 family 1 subfamily B1: CYP1B1.
  Benzo[a]pyrene => Benzo[a]pyrene-4,5-oxide + Benzo[a]pyrene-9,10-oxide + Benzo[a]pyrene-7,8-oxide. Benzo[a]pyrene + NADPH + Oxygen + H+ <=> Benzo[a]pyrene-4,5-oxide + NADP+ + H2O (R07081, EC 1.14.14.1). Catalysed by cytochrome P450 family 1 subfamily A1: CYP1A1; cytochrome P450 family 1 subfamily B1: CYP1B1.
  1,1-Dichloroethylene => 2,2-Dichloroacetaldehyde. 1,1-Dichloroethylene + NADPH + Oxygen + H+ <=> 2,2-Dichloroacetaldehyde + NADP+ + H2O (R07088, EC 1.14.14.-). Catalysed by cytochrome P450 family 2 subfamily E1: CYP2E1.
  2,2-Dichloroacetaldehyde => S-(2,2-Dichloro-1-hydroxy)ethyl glutathione. 2,2-Dichloroacetaldehyde + Glutathione <=> S-(2,2-Dichloro-1-hydroxy)ethyl glutathione (R07091, EC 2.5.1.18). Catalysed by glutathione S-transferase: 102525826, 102526214, 102526650, 102527093, 102527515, GSTA4, 102527951, 102528032, 102531210, 102532740, GSTO1, 102533256, MGST2, MGST3, MGST1, 107034286, 116277920; prostaglandin-H2 D-isomerase / glutathione transferase: HPGDS; glutathione S-transferase kappa 1: GSTK1; glutathione S-transferase P: GSTP1, 102538267, 102541613.
  1,1-Dichloroethylene => 1,1-Dichloroethylene epoxide. 1,1-Dichloroethylene + NADPH + Oxygen + H+ <=> 1,1-Dichloroethylene epoxide + NADP+ + H2O (R07089, EC 1.14.14.-). Catalysed by cytochrome P450 family 2 subfamily E1: CYP2E1.
  1,1-Dichloroethylene epoxide => 2-(S-Glutathionyl)acetyl chloride. 1,1-Dichloroethylene epoxide + Glutathione <=> 2-(S-Glutathionyl)acetyl chloride + Hydrochloric acid (R07092, EC 2.5.1.18). Catalysed by glutathione S-transferase: 102525826, 102526214, 102526650, 102527093, 102527515, GSTA4, 102527951, 102528032, 102531210, 102532740, GSTO1, 102533256, MGST2, MGST3, MGST1, 107034286, 116277920; prostaglandin-H2 D-isomerase / glutathione transferase: HPGDS; glutathione S-transferase kappa 1: GSTK1; glutathione S-transferase P: GSTP1, 102538267, 102541613.
  2-(S-Glutathionyl)acetyl chloride => 2-(S-Glutathionyl)acetyl glutathione. 2-(S-Glutathionyl)acetyl chloride + Glutathione <=> 2-(S-Glutathionyl)acetyl glutathione + Hydrochloric acid (R07094, EC 2.5.1.18). Catalysed by glutathione S-transferase: 102525826, 102526214, 102526650, 102527093, 102527515, GSTA4, 102527951, 102528032, 102531210, 102532740, GSTO1, 102533256, MGST2, MGST3, MGST1, 107034286, 116277920; prostaglandin-H2 D-isomerase / glutathione transferase: HPGDS; glutathione S-transferase kappa 1: GSTK1; glutathione S-transferase P: GSTP1, 102538267, 102541613.
  1,1-Dichloroethylene => Chloroacetyl chloride. 1,1-Dichloroethylene + NADPH + Oxygen + H+ <=> Chloroacetyl chloride + NADP+ + H2O (R07090, EC 1.14.14.-). Catalysed by cytochrome P450 family 2 subfamily E1: CYP2E1.
  Chloroacetyl chloride => S-(2-Chloroacetyl)glutathione. Chloroacetyl chloride + Glutathione <=> S-(2-Chloroacetyl)glutathione + Hydrochloric acid (R07093, EC 2.5.1.18). Catalysed by glutathione S-transferase: 102525826, 102526214, 102526650, 102527093, 102527515, GSTA4, 102527951, 102528032, 102531210, 102532740, GSTO1, 102533256, MGST2, MGST3, MGST1, 107034286, 116277920; prostaglandin-H2 D-isomerase / glutathione transferase: HPGDS; glutathione S-transferase kappa 1: GSTK1; glutathione S-transferase P: GSTP1, 102538267, 102541613.
  Trichloroethene => TCE epoxide. Trichloroethene + NADPH + Oxygen + H+ <=> TCE epoxide + NADP+ + H2O (R07098, EC 1.14.14.1, 1.14.14.-). Catalysed by cytochrome P450 family 1 subfamily A1: CYP1A1; cytochrome P450 family 1 subfamily A2: CYP1A2; cytochrome P450 family 2 subfamily E1: CYP2E1.
  Trichloroethene <=> Chloral. Trichloroethene + NADPH + Oxygen + H+ <=> Chloral + NADP+ + H2O (R07099, EC 1.14.14.1, 1.14.14.-). Catalysed by cytochrome P450 family 1 subfamily A1: CYP1A1; cytochrome P450 family 1 subfamily A2: CYP1A2; cytochrome P450 family 2 subfamily E1: CYP2E1.
  Chloral hydrate => Trichloroacetate. Chloral hydrate + NAD+ <=> Trichloroacetate + NADH + H+ (R07104, EC 1.2.1.5). Catalysed by aldehyde dehydrogenase (NAD(P)+): ALDH3B2 (102539021), ALDH3A1 (102542264).
  Chloral hydrate => Trichloroethanol. Chloral hydrate + NADH + H+ <=> Trichloroethanol + NAD+ + H2O (R07105, EC 1.1.1.1). Catalysed by S-(hydroxymethyl)glutathione dehydrogenase / alcohol dehydrogenase: ADH5 (102529584); alcohol dehydrogenase 1/7: 102528531; alcohol dehydrogenase 6: ADH6 (102529044); alcohol dehydrogenase 4: ADH4 (102529320).
  Trichloroethanol <=> Trichloroethanol glucuronide. Trichloroethanol + UDP-glucuronate <=> Trichloroethanol glucuronide + UDP (R07106, EC 2.4.1.17). Catalysed by glucuronosyltransferase: 102524713, 102524969, 102535025, 102536747, 102545329, 102545586, 102545989, 116280680.
  Trichloroethanol => Trichloroacetate. Trichloroethanol + 2 NADPH + 2 Oxygen + 2 H+ <=> Trichloroacetate + 2 NADP+ + 3 H2O (R07107, EC 1.14.14.-). Catalysed by cytochrome P450 family 2 subfamily E1: CYP2E1.
  Trichloroethene => S-(1,2-Dichlorovinyl)glutathione. Trichloroethene + Glutathione <=> S-(1,2-Dichlorovinyl)glutathione + Hydrochloric acid (R07100, EC 2.5.1.18). Catalysed by glutathione S-transferase: 102525826, 102526214, 102526650, 102527093, 102527515, GSTA4, 102527951, 102528032, 102531210, 102532740, GSTO1, 102533256, MGST2, MGST3, MGST1, 107034286, 116277920; prostaglandin-H2 D-isomerase / glutathione transferase: HPGDS; glutathione S-transferase kappa 1: GSTK1; glutathione S-transferase P: GSTP1, 102538267, 102541613.
  1,2-Dibromoethane => 2-Bromoacetaldehyde. 1,2-Dibromoethane + NADPH + Oxygen + H+ <=> 2-Bromoacetaldehyde + NADP+ + H2O + Hydrobromic acid (R07112, EC 1.14.14.-). Catalysed by cytochrome P450 family 2 subfamily E1: CYP2E1.
  2-Bromoacetaldehyde => S-(Formylmethyl)glutathione. 2-Bromoacetaldehyde + Glutathione <=> S-(Formylmethyl)glutathione + Hydrobromic acid (R07116, EC 2.5.1.18). Catalysed by glutathione S-transferase: 102525826, 102526214, 102526650, 102527093, 102527515, GSTA4, 102527951, 102528032, 102531210, 102532740, GSTO1, 102533256, MGST2, MGST3, MGST1, 107034286, 116277920; prostaglandin-H2 D-isomerase / glutathione transferase: HPGDS; glutathione S-transferase kappa 1: GSTK1; glutathione S-transferase P: GSTP1, 102538267, 102541613.
  1,2-Dibromoethane => Glutathione episulfonium ion. 1,2-Dibromoethane + Glutathione + H+ <=> Glutathione episulfonium ion + 2 Hydrobromic acid (R07113, EC 2.5.1.18). Catalysed by glutathione S-transferase: 102525826, 102526214, 102526650, 102527093, 102527515, GSTA4, 102527951, 102528032, 102531210, 102532740, GSTO1, 102533256, MGST2, MGST3, MGST1, 107034286, 116277920; prostaglandin-H2 D-isomerase / glutathione transferase: HPGDS; glutathione S-transferase kappa 1: GSTK1; glutathione S-transferase P: GSTP1, 102538267, 102541613.
  Aflatoxin B1 => Aflatoxin M1. Aflatoxin B1 + Oxygen + NADPH + H+ <=> Aflatoxin M1 + H2O + NADP+ (R09405, EC 1.14.14.1). Catalysed by cytochrome P450 family 1 subfamily A2: CYP1A2.
  Aflatoxin B1 => Aflatoxin B1-endo-8,9-epoxide. Aflatoxin B1 + Oxygen + NADPH + H+ <=> Aflatoxin B1-endo-8,9-epoxide + H2O + NADP+ (R09407, EC 1.14.14.1). Catalysed by cytochrome P450 family 1 subfamily A2: CYP1A2.
  Aflatoxin B1 => Aflatoxin B1-exo-8,9-epoxide. Aflatoxin B1 + Oxygen + NADPH + H+ <=> Aflatoxin B1-exo-8,9-epoxide + H2O + NADP+ (R09408, EC 1.14.14.1). Catalysed by cytochrome P450 family 1 subfamily A2: CYP1A2.
  Aflatoxin B1-exo-8,9-epoxide => Aflatoxin B1exo-8,9-epoxide-GSH. Aflatoxin B1-exo-8,9-epoxide + Glutathione <=> Aflatoxin B1exo-8,9-epoxide-GSH (R09409, EC 2.5.1.18). Catalysed by glutathione S-transferase: 102525826, 102526214, 102526650, 102527093, 102527515, GSTA4, 102527951, 102528032, 102531210, 102532740, GSTO1, 102533256, MGST2, MGST3, MGST1, 107034286, 116277920; prostaglandin-H2 D-isomerase / glutathione transferase: HPGDS; glutathione S-transferase kappa 1: GSTK1; glutathione S-transferase P: GSTP1, 102538267, 102541613.
  Aflatoxin B1-exo-8,9-epoxide => Aflatoxin B1 diol. Aflatoxin B1-exo-8,9-epoxide + H2O <=> Aflatoxin B1 diol (R09410, EC 3.3.2.9). Catalysed by microsomal epoxide hydrolase: EPHX1.
  Aflatoxin B1 dialdehyde <=> 1,2,3,4-Tetrahydro-alpha,7-dihydroxy-beta-(hydroxymethyl)-9-methoxy-3,4-dioxocyclopenta[c][1]benzopyran-6-propanal (R09412). Catalysed by aflatoxin B1 aldehyde reductase: AKR7A2 (102544807).
  1,2,3,4-Tetrahydro-alpha,7-dihydroxy-beta-(hydroxymethyl)-9-methoxy-3,4-dioxocyclopenta[c][1]benzopyran-6-propanal <=> 6-[2,3-Dihydroxy-1-(hydroxymethyl)propyl]-1,2-dihydro-7-hydroxy-9-methoxy-cyclopenta[c][1]benzopyran-3,4-dione (R09414). Catalysed by aflatoxin B1 aldehyde reductase: AKR7A2.
  Aflatoxin B1 dialdehyde <=> alpha-(1,2-Dihydroxyethyl)-1,2,3,4-tetrahydro-7-hydroxy-9-methoxy-3,4-dioxocyclopenta[c][1]benzopyran-6-acetaldehyde (R09413). Catalysed by aflatoxin B1 aldehyde reductase: AKR7A2.
  alpha-(1,2-Dihydroxyethyl)-1,2,3,4-tetrahydro-7-hydroxy-9-methoxy-3,4-dioxocyclopenta[c][1]benzopyran-6-acetaldehyde <=> 6-[2,3-Dihydroxy-1-(hydroxymethyl)propyl]-1,2-dihydro-7-hydroxy-9-methoxy-cyclopenta[c][1]benzopyran-3,4-dione (R09415). Catalysed by aflatoxin B1 aldehyde reductase: AKR7A2.
  7,12-Dimethylbenz[a]anthracene => 1a,11b-Dihydro-4,9-dimethylbenz[a]anthra[3,4-b]oxirene. 7,12-Dimethylbenz[a]anthracene + Oxygen + NADPH + H+ <=> 1a,11b-Dihydro-4,9-dimethylbenz[a]anthra[3,4-b]oxirene + H2O + NADP+ (R09416, EC 1.14.14.1). Catalysed by cytochrome P450 family 1 subfamily B1: CYP1B1.
  1a,11b-Dihydro-4,9-dimethylbenz[a]anthra[3,4-b]oxirene => trans-3,4-Dihydro-3,4-dihydroxy-7,12-dimethylbenz[a]anthracene. 1a,11b-Dihydro-4,9-dimethylbenz[a]anthra[3,4-b]oxirene + H2O <=> trans-3,4-Dihydro-3,4-dihydroxy-7,12-dimethylbenz[a]anthracene (R09417, EC 3.3.2.9). Catalysed by microsomal epoxide hydrolase: EPHX1.
  trans-3,4-Dihydro-3,4-dihydroxy-7,12-dimethylbenz[a]anthracene => (1aalpha,2beta,3alpha,11calpha)-1a,2,3,11c-Tetrahydro-6,11-dimethylbenzo[6,7]phenanthro[3,4-b]oxirene-2,3-diol. trans-3,4-Dihydro-3,4-dihydroxy-7,12-dimethylbenz[a]anthracene + Oxygen + NADPH + H+ <=> (1aalpha,2beta,3alpha,11calpha)-1a,2,3,11c-Tetrahydro-6,11-dimethylbenzo[6,7]phenanthro[3,4-b]oxirene-2,3-diol + H2O + NADP+ (R09418, EC 1.14.14.1). Catalysed by cytochrome P450 family 1 subfamily A1: CYP1A1; cytochrome P450 family 1 subfamily B1: CYP1B1.
  4-(N-Nitrosomethylamino)-1-(3-pyridyl)-1-butanone => 4-(Methylnitrosamino)-1-(3-pyridyl)-1-butanol. 4-(N-Nitrosomethylamino)-1-(3-pyridyl)-1-butanone + NADPH + H+ <=> 4-(Methylnitrosamino)-1-(3-pyridyl)-1-butanol + NADP+ (R09420, EC 1.1.1.146, 1.1.1.184). Catalysed by carbonyl reductase 1: CBR1 (102540889); carbonyl reductase 2: DCXR (107033084); carbonyl reductase 3: 102540637; corticosteroid 11-beta-dehydrogenase isozyme 1: SAFB (102532692), HSD11B1 (102546120).
  Links 4-(Methylnitrosamino)-1-(3-pyridyl)-1-butanol and 4-(Methylnitrosamino)-1-(3-pyridyl)-1-butanol glucuronide. 4-(Methylnitrosamino)-1-(3-pyridyl)-1-butanol + UDP-glucuronate <=> 4-(Methylnitrosamino)-1-(3-pyridyl)-1-butanol glucuronide + UDP (R09426, EC 2.4.1.17). Catalysed by glucuronosyltransferase: 102524713, 102524969, 102535025, 102536747, 102545329, 102545586, 102545989, 116280680.
  Links 4-(Methylnitrosamino)-1-(3-pyridyl)-1-butanol and NNAL-N-glucuronide. 4-(Methylnitrosamino)-1-(3-pyridyl)-1-butanol + UDP-glucuronate <=> NNAL-N-glucuronide + UDP (R09427, EC 2.4.1.17). Catalysed by glucuronosyltransferase: 102524713, 102524969, 102535025, 102536747, 102545329, 102545586, 102545989, 116280680.
  4-(N-Nitrosomethylamino)-1-(3-pyridyl)-1-butanone => 4-[(Hydroxymethyl)nitrosoamino]-1-(3-pyridinyl)-1-butanone. 4-(N-Nitrosomethylamino)-1-(3-pyridyl)-1-butanone + Oxygen + NADPH + H+ <=> 4-[(Hydroxymethyl)nitrosoamino]-1-(3-pyridinyl)-1-butanone + H2O + NADP+ (R09421, EC 1.14.14.-). Catalysed by cytochrome P450 family 2 subfamily E1: CYP2E1.
  4-(N-Nitrosomethylamino)-1-(3-pyridyl)-1-butanone => 4-Hydroxy-4-(methylnitrosoamino)-1-(3-pyridinyl)-1-butanone. 4-(N-Nitrosomethylamino)-1-(3-pyridyl)-1-butanone + Oxygen + NADPH + H+ <=> 4-Hydroxy-4-(methylnitrosoamino)-1-(3-pyridinyl)-1-butanone + H2O + NADP+ (R09423, EC 1.14.14.1). Catalysed by cytochrome P450 family 1 subfamily A1: CYP1A1.
  7-Hydroxymethyl-12-methylbenz[a]anthracene => 7-Hydroxymethyl-12-methylbenz[a]anthracene sulfate. 7-Hydroxymethyl-12-methylbenz[a]anthracene + 3'-Phosphoadenylyl sulfate <=> 7-Hydroxymethyl-12-methylbenz[a]anthracene sulfate + Adenosine 3',5'-bisphosphate (R09444, EC 2.8.2.14). Catalysed by bile-salt sulfotransferase: SULT2A1 (102528443).
  7,12-Dimethylbenz[a]anthracene => 7,12-Dimethylbenz[a]anthracene 5,6-oxide. 7,12-Dimethylbenz[a]anthracene + Oxygen + NADPH + H+ <=> 7,12-Dimethylbenz[a]anthracene 5,6-oxide + H2O + NADP+ (R09442, EC 1.14.14.1). Catalysed by cytochrome P450 family 1 subfamily A1: CYP1A1; cytochrome P450 family 1 subfamily B1: CYP1B1.
  7,12-Dimethylbenz[a]anthracene 5,6-oxide => trans-5,6-Dihydro-5,6-dihydroxy-7,12-dimethylbenz[a]anthracene. 7,12-Dimethylbenz[a]anthracene 5,6-oxide + H2O <=> trans-5,6-Dihydro-5,6-dihydroxy-7,12-dimethylbenz[a]anthracene (R09443, EC 3.3.2.9). Catalysed by microsomal epoxide hydrolase: EPHX1.

The pathway described above: Metabolism of xenobiotics by cytochrome P450 - Vicugna pacos (alpaca)
KEGG pathway vpc00980
Class: Metabolism > Xenobiotics biodegradation and metabolism
